fructan degradation

Organism: Oryza nivara
Source: OnivaraCyc enzyme list, placed on PMN pathways by enzyme name (computationally predicted pathway/genome database)

Reactions in order:
1. a levan + H2O => D-fructofuranose + sucrose (EC 3.2.1.-; RXN-12220)
   no enzyme is linked to this step in the database
2. 6G,6-kestotetraose + H2O <=> 6G-kestotriose + D-fructose (EC 3.2.1.-; RXN-1863)
   no enzyme is linked to this step in the database
3. 1-kestotriose + H2O => D-fructofuranose + sucrose (EC 3.2.1.80; RXN-1841)
   enzyme: fructan 1-exohydrolase, encoded by ONIVA01G51300

Genes (1): ONIVA01G51300

Identifier: PWY-862
Synonyms: fructan mobilization
Pathway class: Sugar Biosynthesis; Polysaccharide Degradation
Expected taxonomic range: Embryophyta
Evidence in the reference record: computational

Summary (from the reference record of this pathway):
Fructans are soluble linear or branched polymers of fructose that have β-2,1- or β-2,6-linkage. They are among the few abundant storage carbohydrates in plants and are accumulated in roots, tubers, bulbs, stems, leaves, and seeds. In addition to their function as storage carbohydrates, fructans may have functions involved in drought and cold tolerance. Fructans are mobilized (or degraded) to fructose in the vacuole where they were initially accumulated. In plants, the degradation of fructans is catalyzed by fructan 1-exohydrolase which hydrolyzes the β-2,1-linkages and /or fructan 6-exohydrolase which hydrolyzes the β-2,6-linkages. The released fructose re-enters cell metabolism in the cytosol. Defoliation of grasses by grazing, mowing and cutting requires that they rejuvenate and regrow for survival. This kind of regrowth is a poorly understood phenomenon; temperate grasses which accumulate fructans, when defoliated induce the activity of fructan exohydrolases. This enzyme degrades fructans to provide the carbon source for regrowth [PMID 21317211]
